Glycosylphosphatidylinositol-anchor biosynthesis in Haliaeetus albicilla

Class: Glycolipid biosynthesis. Proteins placed by automatic annotation (unreviewed entries).

Member: phosphatidylinositol N-acetylglucosaminyltransferase (EC 2.4.1.198). Genes: Piga (HALALB_R10420, A0A7K7NNE6)
  a 1,2-diacyl-sn-glycero-3-phospho-(1D-myo-inositol) + UDP-N-acetyl-alpha-D-glucosamine = a 6-(N-acetyl-alpha-D-glucosaminyl)-1-(1,2-diacyl-sn-glycero-3-phospho)-1D-myo-inositol + UDP + H(+) [RHEA:14789]
Other members. Genes: Pigf (HALALB_R05185, A0A7K7MUU3), Pigk (HALALB_R06767, A0A7K7MZ95), Pigs (HALALB_R06342, A0A7K7MZT2), Pigw (HALALB_R07862, A0A7K7MZX1), Pigl (HALALB_R07847, A0A7K7N0S6), Pigp (HALALB_R03769, A0A7K7N7N3), Pigv (HALALB_R03494, A0A7K7N7V5), Pigc (HALALB_R09841, A0A7K7NC90), Pigh (HALALB_R08502, A0A7K7NCJ7), Pigo (HALALB_R05854, A0A7K7NHH8), Pigx (HALALB_R11393, A0A7K7NI41), Pign (HALALB_R10473, A0A7K7NM83), Pigg (HALALB_R15490, A0A7K7NRQ9), Pigm (HALALB_R01409, A0A7K7NRT5), Pigu (HALALB_R10617, A0A7K7NZ56)
